Pathway: Polycomb repressive complex - Daphnia magna (water flea)
KEGG pathway dmk03083
Organism: Daphnia magna (water flea) (Eukaryotes > Animals > other Arthropods > Crustaceans)
The steps and any description are KEGG's general ones. This genome's genes are matched to them by orthology.
Class: Genetic Information Processing > Chromosome

## Genes
E(z) (116918493): histone-lysine N-methyltransferase EZH2 isoform X1 [K11430; EC 2.1.1.356]
116930151: polycomb protein EED [K11462]
Su(z)12 (116916487): polycomb protein SUZ12 isoform X1 [K11463]
116927887: LOW QUALITY PROTEIN: chromatin assembly factor 1 p55 subunit [K10752]
123467398: chromatin assembly factor 1 p55 subunit [K10752]
116935206: LOW QUALITY PROTEIN: metal-response element-binding transcription factor 2 [K11485]
jing (116925044): uncharacterized protein LOC116925044 [K17452]
calypso (116919373): ubiquitin carboxyl-terminal hydrolase calypso [K08588; EC 3.4.19.12]
Asx (116916484): LOW QUALITY PROTEIN: polycomb protein Asx [K11471]
sxc (116929682): UDP-N-acetylglucosamine--peptide N-acetylglucosaminyltransferase 110 kDa subunit isoform X1 [K09667; EC 2.4.1.255]
Hcf (116930214): host cell factor 1 isoform X1 [K14966]
116918741: transcription factor YY2 isoform X1 [K09201]
116917861: LOW QUALITY PROTEIN: forkhead box protein K2 [K09404]
123469789: LOW QUALITY PROTEIN: forkhead box protein K2-like [K09404]
Sce (116921272): E3 ubiquitin-protein ligase RING2-A [K10695; EC 2.3.2.27]
116930957: polycomb group protein Psc [K11460]
116918693: polycomb group protein Psc [K11459]
Pc (116928044): chromobox protein homolog 2 [K11455]
116930842: polyhomeotic-like protein 2 [K11456]
Scm (116924724): polycomb protein Scm [K11461]
eff (116922133): ubiquitin-conjugating enzyme E2-17 kDa [K06689; EC 2.3.2.23]
[EC:2.3.2.23]
Usp16-45 (116916415): ubiquitin carboxyl-terminal hydrolase 16 [K11844; EC 3.4.19.12]
RYBP (116924802): YY1-associated factor 2 isoform X1 [K11468]
116922797: jmjC domain-containing histone demethylation protein 1 isoform X1 [K10276; EC 1.14.11.27]
SkpA (116925125): S-phase kinase-associated protein 1 [K03094]
Usp7 (116919960): ubiquitin carboxyl-terminal hydrolase 7 isoform X1 [K11838; EC 3.4.19.12]
l(3)73Ah (116932291): polycomb group RING finger protein 3 [K11488]
CkIIbeta (116932331): casein kinase II subunit beta [K03115]
wap (116932362): DDB1- and CUL4-associated factor 7 [K11805]
116915396: testis-expressed protein 10 [K14827]
nej (116915805): histone lysine acetyltransferase CREBBP [K04498; EC 2.3.1.48]
116933694: transcription factor Dp-1 [K04683]
123466537: transcription factor Dp-1-like isoform X1 [K04683]
Max (116935223): protein max isoform X1 [K04453]
l(3)mbt (116917616): lethal(3)malignant brain tumor-like protein 3 isoform X1 [K24387]
116924703: chromobox protein homolog 1 [K11586]
116927202: chromobox protein homolog 1 [K11586]
116926020: WD repeat-containing protein 5 [K14963]
HDAC1 (116923253): histone deacetylase 1 [K06067; EC 3.5.1.98]
